UMP biosynthesis via de novo pathway in Cordyceps militaris CM01

Class: Pyrimidine metabolism. Proteins placed by automatic annotation (unreviewed entries).

Sub-pathway: (S)-dihydroorotate from bicarbonate
Step 2 of 3: aspartate carbamoyltransferase (EC 2.1.3.2); carbamoyl-phosphate synthase (glutamine-hydrolyzing) (EC 6.3.5.5); carbamoyl-phosphate synthase (ammonia) (EC 6.3.4.16); glutaminase (EC 3.5.1.2). Genes: CCM_04128 (G3JDT0)
  carbamoyl phosphate + L-aspartate = N-carbamoyl-L-aspartate + phosphate + H(+) [RHEA:20013]
  hydrogencarbonate + L-glutamine + 2 ATP + H2O = carbamoyl phosphate + L-glutamate + 2 ADP + phosphate + 2 H(+) [RHEA:18633]
  hydrogencarbonate + NH4(+) + 2 ATP = carbamoyl phosphate + 2 ADP + phosphate + 2 H(+) [RHEA:18029]
  L-glutamine + H2O = L-glutamate + NH4(+) [RHEA:15889]

Sub-pathway: orotate from (S)-dihydroorotate (quinone route)
Step 1 of 1: dihydroorotate dehydrogenase (quinone) (EC 1.3.5.2). Genes: CCM_07548 (G3JQ46)
  (S)-dihydroorotate + a quinone = orotate + a quinol [RHEA:30187]

Sub-pathway: UMP from orotate
Step 1 of 2: orotate phosphoribosyltransferase (EC 2.4.2.10). Genes: CCM_04338 (G3JEF3)
  orotidine 5'-phosphate + diphosphate = orotate + 5-phospho-alpha-D-ribose 1-diphosphate [RHEA:10380]

Not placed at a step:
Other members. Genes: CCM_05256 (G3JIQ0), CCM_08454 (G3JRM0)
